# Coenzyme metabolism > NAD/NADP biosynthesis > de-novo pathway > quinolinate phosphoribosyl transferase

Organism: Durio zibethinus
Source: MapMan bin assignment (PLAZA 5.0)

Genes assigned to this bin (2):
- Duzib248G1474
- Duzib248G1582

Identifier: 7.9.1.3
Parent bin: Coenzyme metabolism > NAD/NADP biosynthesis > de-novo pathway
